Type IV secretion system in Thermoflexus hugenholtzii

Genome GCF_018771565.1 (Chloroflexota); 1 of 18 orthologous groups present.

- VirB11, Type IV secretion system ATPase VirB11/Archaellum biosynthesis ATPase ArlI/FlaI (COG0630): KNN16_RS12410 (WP_299284246.1, 438 aa)
Not found in this genome: VirB1 (COG6031), VirB2 (COG3838), VirB3 (COG3702), VirB4 (COG3451), VirB5 (COG6032), VirB6 (COG3704), VirB7 (COG6033), VirB8 (COG3736), VirB9 (COG3504), VirB10 (COG2948), VirD2 (COG3843), VirD4 (COG3505), VirJ (COG3946), TraF (COG4959), TrbD (COG5268), TrbF (COG3701), TrbL (COG3846)
